A KEGG organism pathway
Organism: Colwellia sp. PAMC 21821 (Prokaryotes > Bacteria > other Gammaproteobacteria > Colwellia)
Genes are placed on KEGG's reference pathway by orthology. The organism may not use every step.

## Reactions
* 1,3,4,6-Tetrachloro-1,4-cyclohexadiene => 2,4,5-Trichloro-2,5-cyclohexadiene-1-ol. 1,3,4,6-Tetrachloro-1,4-cyclohexadiene + H2O <=> 2,4,5-Trichloro-2,5-cyclohexadiene-1-ol + Hydrochloric acid (R05369, EC 3.8.1.5). Catalysed by haloalkane dehalogenase: A3Q33_17385.
* 2,4,5-Trichloro-2,5-cyclohexadiene-1-ol => 2,5-Dichloro-2,5-cyclohexadiene-1,4-diol. 2,4,5-Trichloro-2,5-cyclohexadiene-1-ol + H2O <=> 2,5-Dichloro-2,5-cyclohexadiene-1,4-diol + Hydrochloric acid (R05370, EC 3.8.1.5). Catalysed by haloalkane dehalogenase: A3Q33_17385.
* Chloroacetic acid => Glycolate. Chloroacetic acid + H2O <=> Glycolate + Hydrochloric acid (R05287, EC 3.8.1.2). Catalysed by 2-haloacid dehalogenase: A3Q33_08595.
* beta-1,2,3,4,5,6-Hexachlorocyclohexane => beta-2,3,4,5,6-Pentachlorocyclohexanol. beta-1,2,3,4,5,6-Hexachlorocyclohexane + H2O <=> beta-2,3,4,5,6-Pentachlorocyclohexanol + Hydrochloric acid (R07669, EC 3.8.1.5). Catalysed by haloalkane dehalogenase: A3Q33_17385.
* beta-2,3,4,5,6-Pentachlorocyclohexanol => beta-2,3,5,6-Tetrachloro-1,4-cyclohexanediol. beta-2,3,4,5,6-Pentachlorocyclohexanol + H2O <=> beta-2,3,5,6-Tetrachloro-1,4-cyclohexanediol + Hydrochloric acid (R07670, EC 3.8.1.5). Catalysed by haloalkane dehalogenase: A3Q33_17385.

This pathway is Chlorocyclohexane and chlorobenzene degradation - Colwellia sp. PAMC 21821.
KEGG pathway colw00361
Class: Metabolism > Xenobiotics biodegradation and metabolism
